Organism: Chondrus crispus
Source: MapMan bin assignment (Mercator4 X4, Ensembl Plants 39)

Genes assigned to this bin (1):
- CHC_T00009253001 (Elongation factor Tu GTP-binding domain-containing protein 2)

MapMan bin: RNA processing > RNA splicing > U2-type-intron-specific major spliceosome > U5 small nuclear ribonucleoprotein particle (snRNP) > SNU114/U5-116kDa snRNP component
Identifier: 16.4.1.4.2
Parent bin: RNA processing > RNA splicing > U2-type-intron-specific major spliceosome > U5 small nuclear ribonucleoprotein particle (snRNP)
